A KEGG organism pathway
Organism: Yersinia hibernica CFS1934 (Prokaryotes > Bacteria > Enterobacteria > Yersinia)
Derived from the reference map by orthology, which does not show that the pathway is active here.

[Reaction sequence 1]
1. UDP-N-acetyl-alpha-D-glucosamine => UDP-3-O-(3-hydroxytetradecanoyl)-N-acetylglucosamine. (3R)-3-Hydroxytetradecanoyl-[acyl-carrier protein] + UDP-N-acetyl-alpha-D-glucosamine <=> Acyl-carrier protein + UDP-3-O-(3-hydroxytetradecanoyl)-N-acetylglucosamine (R04567, EC 2.3.1.129). Catalysed by UDP-N-acetylglucosamine acyltransferase: D5F51_17145.
2. UDP-3-O-(3-hydroxytetradecanoyl)-N-acetylglucosamine => UDP-3-O-(3-hydroxytetradecanoyl)-D-glucosamine. UDP-3-O-(3-hydroxytetradecanoyl)-N-acetylglucosamine + H2O <=> UDP-3-O-(3-hydroxytetradecanoyl)-D-glucosamine + Acetate (R04587, EC 3.5.1.108). Catalysed by UDP-3-O-[3-hydroxymyristoyl] N-acetylglucosamine deacetylase: D5F51_03980.
3. UDP-3-O-(3-hydroxytetradecanoyl)-D-glucosamine => UDP-2,3-bis(3-hydroxytetradecanoyl)glucosamine. UDP-3-O-(3-hydroxytetradecanoyl)-D-glucosamine + (3R)-3-Hydroxytetradecanoyl-[acyl-carrier protein] <=> UDP-2,3-bis(3-hydroxytetradecanoyl)glucosamine + Acyl-carrier protein (R04550, EC 2.3.1.191). Catalysed by UDP-3-O-[3-hydroxymyristoyl] glucosamine N-acyltransferase: lpxD (D5F51_17155).
4. UDP-2,3-bis(3-hydroxytetradecanoyl)glucosamine => Lipid X. UDP-2,3-bis(3-hydroxytetradecanoyl)glucosamine + H2O <=> UMP + Lipid X (R04549, EC 3.6.1.54). Catalysed by UDP-2,3-diacylglucosamine hydrolase: D5F51_13435.
5. UDP-2,3-bis(3-hydroxytetradecanoyl)glucosamine + Lipid X => Lipid A disaccharide. UDP-2,3-bis(3-hydroxytetradecanoyl)glucosamine + Lipid X <=> UDP + Lipid A disaccharide (R04606, EC 2.4.1.182). Catalysed by lipid-A-disaccharide synthase: D5F51_17140.
6. Lipid A disaccharide => 2,3,2'3'-Tetrakis(3-hydroxytetradecanoyl)-D-glucosaminyl-1,6-beta-D-glucosamine 1,4'-bisphosphate. ATP + Lipid A disaccharide <=> ADP + 2,3,2'3'-Tetrakis(3-hydroxytetradecanoyl)-D-glucosaminyl-1,6-beta-D-glucosamine 1,4'-bisphosphate (R04657, EC 2.7.1.130). Catalysed by tetraacyldisaccharide 4'-kinase: D5F51_06065.
7. 2,3,2'3'-Tetrakis(3-hydroxytetradecanoyl)-D-glucosaminyl-1,6-beta-D-glucosamine 1,4'-bisphosphate => 3-Deoxy-D-manno-octulosonyl-lipid IV(A). 2,3,2'3'-Tetrakis(3-hydroxytetradecanoyl)-D-glucosaminyl-1,6-beta-D-glucosamine 1,4'-bisphosphate + CMP-3-deoxy-D-manno-octulosonate <=> 3-Deoxy-D-manno-octulosonyl-lipid IV(A) + CMP (R04658, EC 2.4.99.12). Catalysed by 3-deoxy-D-manno-octulosonic-acid transferase: D5F51_00355.
8. 3-Deoxy-D-manno-octulosonyl-lipid IV(A) => KDO2-lipid IVA. 3-Deoxy-D-manno-octulosonyl-lipid IV(A) + CMP-3-deoxy-D-manno-octulosonate <=> KDO2-lipid IVA + CMP (R05074, EC 2.4.99.13). Catalysed by 3-deoxy-D-manno-octulosonic-acid transferase: D5F51_00355.
9. KDO2-lipid IVA => Lauroyl-KDO2-lipid IV(A). Dodecanoyl-[acyl-carrier protein] + KDO2-lipid IVA <=> Lauroyl-KDO2-lipid IV(A) + Acyl-carrier protein (R05146, EC 2.3.1.241). Catalysed by Kdo2-lipid IVA lauroyltransferase/acyltransferase: lpxL (D5F51_06390).
10. Lauroyl-KDO2-lipid IV(A) => KDO2-lipid A. Tetradecanoyl-[acp] + Lauroyl-KDO2-lipid IV(A) <=> KDO2-lipid A + Acyl-carrier protein (R05075, EC 2.3.1.243). Catalysed by lauroyl-Kdo2-lipid IVA myristoyltransferase: msbB (D5F51_09645).

[Further reactions]
1-Dephospho-KDO2-lipid A => 1-PEtN-KDO2-lipid A. Phosphatidylethanolamine + 1-Dephospho-KDO2-lipid A <=> Diacylglycerol + 1-PEtN-KDO2-lipid A (R12202, EC 2.7.8.43). Catalysed by lipid A ethanolaminephosphotransferase: eptA (D5F51_08100).
Undecaprenyl phosphate alpha-L-Ara4N + 2,3,2'3'-Tetrakis(3-hydroxytetradecanoyl)-D-glucosaminyl-1,6-beta-D-glucosamine 1,4'-bisphosphate => Lipid IIA. Undecaprenyl phosphate alpha-L-Ara4N + 2,3,2'3'-Tetrakis(3-hydroxytetradecanoyl)-D-glucosaminyl-1,6-beta-D-glucosamine 1,4'-bisphosphate <=> Lipid IIA + di-trans,poly-cis-Undecaprenyl phosphate (R09773, EC 2.4.2.43). Catalysed by 4-amino-4-deoxy-L-arabinose transferase: D5F51_07880.
Lipid IIA => Lipid IIB. Palmitoylphosphatidylcholine + Lipid IIA <=> 2-Acyl-sn-glycero-3-phosphocholine + Lipid IIB (R12206, EC 2.3.1.251). Catalysed by lipid IVA palmitoyltransferase: D5F51_06880.
2,3,2'3'-Tetrakis(3-hydroxytetradecanoyl)-D-glucosaminyl-1,6-beta-D-glucosamine 1,4'-bisphosphate => Lipid IVB. Palmitoylphosphatidylcholine + 2,3,2'3'-Tetrakis(3-hydroxytetradecanoyl)-D-glucosaminyl-1,6-beta-D-glucosamine 1,4'-bisphosphate <=> 2-Acyl-sn-glycero-3-phosphocholine + Lipid IVB (R12187, EC 2.3.1.251). Catalysed by lipid IVA palmitoyltransferase: D5F51_06880.
Undecaprenyl phosphate alpha-L-Ara4N + Lipid IVB => Lipid IIB. Undecaprenyl phosphate alpha-L-Ara4N + Lipid IVB <=> Lipid IIB + di-trans,poly-cis-Undecaprenyl phosphate (R12207, EC 2.4.2.43). Catalysed by 4-amino-4-deoxy-L-arabinose transferase: D5F51_07880.
Deacyl-lipid IVA => Deacyl-lipid IVB. Palmitoylphosphatidylcholine + Deacyl-lipid IVA <=> 2-Acyl-sn-glycero-3-phosphocholine + Deacyl-lipid IVB (R12200, EC 2.3.1.251). Catalysed by lipid IVA palmitoyltransferase: D5F51_06880.
KDO2-lipid IVA => (9Z)-Hexadec-9-enoyl-KDO2-lipid IV(A). Hexadecenoyl-[acyl-carrier protein] + KDO2-lipid IVA <=> (9Z)-Hexadec-9-enoyl-KDO2-lipid IV(A) + Acyl-carrier protein (R10906, EC 2.3.1.242). Catalysed by KDO2-lipid IV(A) palmitoleoyltransferase: D5F51_20275.
(9Z)-Hexadec-9-enoyl-KDO2-lipid IV(A) => Palmitoleoyl-myristoyl-KDO2-lipid A. Tetradecanoyl-[acp] + (9Z)-Hexadec-9-enoyl-KDO2-lipid IV(A) <=> Palmitoleoyl-myristoyl-KDO2-lipid A + Acyl-carrier protein (R12197, EC 2.3.1.243). Catalysed by lauroyl-Kdo2-lipid IVA myristoyltransferase: msbB.
Undecaprenyl phosphate alpha-L-Ara4N + KDO2-lipid A => alpha-Kdo-(2->4)-alpha-Kdo-(2->6)-[4-P-L-Ara4N]-lipid A. KDO2-lipid A + Undecaprenyl phosphate alpha-L-Ara4N <=> alpha-Kdo-(2->4)-alpha-Kdo-(2->6)-[4-P-L-Ara4N]-lipid A + di-trans,poly-cis-Undecaprenyl phosphate (R09781, EC 2.4.2.43). Catalysed by 4-amino-4-deoxy-L-arabinose transferase: D5F51_07880.
KDO2-lipid A => KDO2-lipid A 1-diphosphate. di-trans,poly-cis-Undecaprenyl diphosphate + KDO2-lipid A <=> di-trans,poly-cis-Undecaprenyl phosphate + KDO2-lipid A 1-diphosphate (R11186, EC 2.7.4.29). Catalysed by Kdo2-lipid A phosphotransferase: D5F51_05590.
KDO2-lipid A => PEtN-KDO2-lipid A. Phosphatidylethanolamine + KDO2-lipid A <=> 1,2-Diacyl-sn-glycerol + PEtN-KDO2-lipid A (R11204, EC 2.7.8.42). Catalysed by KDO II ethanolaminephosphotransferase: D5F51_21680.
KDO2-lipid A => KDO2-lipid A 1-(2-aminoethyl diphosphate). Phosphatidylethanolamine + KDO2-lipid A <=> Diacylglycerol + KDO2-lipid A 1-(2-aminoethyl diphosphate) (R11555, EC 2.7.8.43). Catalysed by lipid A ethanolaminephosphotransferase: eptA.
KDO2-lipid A 1-(2-aminoethyl diphosphate) => KDO2-lipid A 1,4'-bis(2-aminoethyl diphosphate). Phosphatidylethanolamine + KDO2-lipid A 1-(2-aminoethyl diphosphate) <=> Diacylglycerol + KDO2-lipid A 1,4'-bis(2-aminoethyl diphosphate) (R11557, EC 2.7.8.43). Catalysed by lipid A ethanolaminephosphotransferase: eptA.
KDO2-lipid A => (S)-2-Hydroxymyristate-modified lipid A. KDO2-lipid A + 2-Oxoglutarate + Oxygen <=> (S)-2-Hydroxymyristate-modified lipid A + Succinate + CO2 (R12210, EC 1.14.11.-). Catalysed by beta-hydroxylase: lpxO (D5F51_11265).
KDO2-lipid A => C16-KDO2-lipid A. Palmitoylphosphatidylcholine + KDO2-lipid A <=> 2-Acyl-sn-glycero-3-phosphocholine + C16-KDO2-lipid A (R12211, EC 2.3.1.251). Catalysed by lipid IVA palmitoyltransferase: D5F51_06880.
D-Arabinose 5-phosphate => 3-Deoxy-D-manno-octulosonate 8-phosphate. 3-Deoxy-D-manno-octulosonate 8-phosphate + Orthophosphate <=> Phosphoenolpyruvate + D-Arabinose 5-phosphate + H2O (R03254, EC 2.5.1.55). Catalysed by 2-dehydro-3-deoxyphosphooctonate aldolase (KDO 8-P synthase): D5F51_09820.
3-Deoxy-D-manno-octulosonate 8-phosphate => 3-Deoxy-D-manno-octulosonate. 3-Deoxy-D-manno-octulosonate 8-phosphate + H2O <=> 3-Deoxy-D-manno-octulosonate + Orthophosphate (R03350, EC 3.1.3.45). Catalysed by 3-deoxy-D-manno-octulosonate 8-phosphate phosphatase (KDO 8-P phosphatase): kdsC (D5F51_19940).
3-Deoxy-D-manno-octulosonate => CMP-3-deoxy-D-manno-octulosonate. CTP + 3-Deoxy-D-manno-octulosonate <=> Diphosphate + CMP-3-deoxy-D-manno-octulosonate (R03351, EC 2.7.7.38). Catalysed by 3-deoxy-manno-octulosonate cytidylyltransferase (CMP-KDO synthetase): D5F51_06090.
Sedoheptulose 7-phosphate <=> D-glycero-beta-D-manno-Heptose 7-phosphate (R05645, EC 5.3.1.28). Catalysed by D-sedoheptulose 7-phosphate isomerase: D5F51_14270.
D-glycero-beta-D-manno-Heptose 7-phosphate => D-glycero-beta-D-manno-Heptose 1,7-bisphosphate. ATP + D-glycero-beta-D-manno-Heptose 7-phosphate <=> ADP + D-glycero-beta-D-manno-Heptose 1,7-bisphosphate (R05646, EC 2.7.1.167). Catalysed by D-beta-D-heptose 7-phosphate kinase / D-beta-D-heptose 1-phosphate adenosyltransferase: hldE (D5F51_19455).
D-glycero-beta-D-manno-Heptose 1,7-bisphosphate => D-glycero-beta-D-manno-Heptose 1-phosphate. D-glycero-beta-D-manno-Heptose 1,7-bisphosphate + H2O <=> D-glycero-beta-D-manno-Heptose 1-phosphate + Orthophosphate (R05647, EC 3.1.3.82). Catalysed by D-glycero-D-manno-heptose 1,7-bisphosphate phosphatase: D5F51_17035.
D-glycero-beta-D-manno-Heptose 1-phosphate => ADP-D-glycero-beta-D-manno-heptose. ATP + D-glycero-beta-D-manno-Heptose 1-phosphate <=> Diphosphate + ADP-D-glycero-beta-D-manno-heptose (R05644, EC 2.7.7.70). Catalysed by D-beta-D-heptose 7-phosphate kinase / D-beta-D-heptose 1-phosphate adenosyltransferase: hldE.
ADP-D-glycero-beta-D-manno-heptose <=> ADP-L-glycero-beta-D-manno-heptose (R05176, EC 5.1.3.20). Catalysed by ADP-L-glycero-D-manno-heptose 6-epimerase: D5F51_00370.
Sedoheptulose 7-phosphate <=> D-glycero-alpha-D-manno-Heptose 7-phosphate (R09769, EC 5.3.1.28). Catalysed by D-sedoheptulose 7-phosphate isomerase: D5F51_14270.
D-glycero-alpha-D-manno-Heptose 1,7-bisphosphate => D-glycero-alpha-D-manno-Heptose 1-phosphate. D-glycero-alpha-D-manno-Heptose 1,7-bisphosphate + H2O <=> D-glycero-alpha-D-manno-Heptose 1-phosphate + Orthophosphate (R09771, EC 3.1.3.83). Catalysed by D-glycero-D-manno-heptose 1,7-bisphosphate phosphatase: D5F51_17035.
Octadecanoyl-[acyl-carrier protein] + H. pylori KDO2-lipid IVA <=> Stearoyl-KDO2-lipid IVA + Acyl-carrier protein (R12193, EC 2.3.1.-). Catalysed by Kdo2-lipid IVA lauroyltransferase/acyltransferase: lpxL.
D-Arabinose 5-phosphate <=> D-Ribulose 5-phosphate (R01530, EC 5.3.1.13). Catalysed by arabinose-5-phosphate isomerase: kdsD (D5F51_19935).
3-Deoxy-D-manno-octulosonyl-lipid IV(A) + CMP-3-deoxy-D-manno-octulosonate <=> Di[3-deoxy-D-manno-octulosonyl]-lipid IV(A) + CMP (R06285, EC 2.4.99.13). Catalysed by 3-deoxy-D-manno-octulosonic-acid transferase: D5F51_00355.

[Other genes on the map]
rfaC (D5F51_00360): lipopolysaccharide heptosyltransferase RfaC [K02841; EC 2.4.99.23]
rfaF (D5F51_00365): ADP-heptose--LPS heptosyltransferase RfaF [K02843; EC 2.4.99.24]
rfaQ (D5F51_03005): putative lipopolysaccharide heptosyltransferase III [K02849; EC 2.4.99.25]

Name of this pathway: Lipopolysaccharide biosynthesis - Yersinia hibernica CFS1934
KEGG pathway yhi00540
Class: Metabolism > Glycan biosynthesis and metabolism

[Modules complete in this genome]
KDO2-lipid A biosynthesis, Raetz pathway, LpxL-LpxM type (M00060)
